Histidine metabolism in Cohnella thermotolerans DSM 17683
Subsystem of EMBL GEMs Cohnella thermotolerans DSM 17683, a genome-scale metabolic model of Cohnella thermotolerans DSM 17683. It holds 11 reactions and 15 genes.
The model file names no subsystems; reactions are grouped by the subsystem or pathway that their identifiers have in BiGG, VMH, KEGG or MetaCyc, so a group may be only a fragment of its pathway.

1. Allantoate amidinohydrolase  reversible (ALLTAHr), EC 3.5.3.4
   Allantoate + H2O <-> (-)-Ureidoglycolate + Urea  (cytosol)
   Genes: WP_027090901.1

2. Histidinol-phosphatase (HISTP), EC 3.1.3.15
   H2O + L-Histidinol phosphate -> L-Histidinol + Phosphate  (cytosol)
   Genes: WP_027092491.1 or WP_051318272.1

3. Histidinol dehydrogenase (HISTD), EC 1.1.1.23
   H2O + L-Histidinol + 2 NAD+ -> 3 H+ + L-Histidine + 2 NADH  (cytosol)
   Genes: WP_027092625.1

4. Histidase r (HISDr), EC 4.3.1.3
   L-Histidine -> Ammonium + Urocanate  (cytosol)
   Genes: WP_027093015.1

5. Urocanase (URCN), EC 4.2.1.49
   H2O + Urocanate -> 4-Imidazolone-5-propanoate  (cytosol)
   Genes: WP_027093016.1

6. Imidazolonepropionase (IZPN), EC 3.5.2.7
   H2O + 4-Imidazolone-5-propanoate -> H+ + N-Formimidoyl-L-glutamate  (cytosol)
   Genes: WP_027093017.1 or WP_027094679.1

7. 1-(5-phosphoribosyl)-5-[(5-phosphoribosylamino)methylideneamino)imidazole-4-carboxamide isomerase (PRMICI), EC 5.3.1.16
   1-(5-Phosphoribosyl)-5-[(5-phosphoribosylamino)methylideneamino]imidazole-4-carboxamide <-> 5-[(5-phospho-1-deoxyribulos-1-ylamino)methylideneamino]-1-(5-phosphoribosyl)imidazole-4-carboxamide  (cytosol)
   Genes: WP_027092173.1 or WP_027092622.1

8. Imidazole-glycerol-3-phosphate synthase (IG3PS), EC 4.1.3.-
   L-Glutamine + 5-[(5-phospho-1-deoxyribulos-1-ylamino)methylideneamino]-1-(5-phosphoribosyl)imidazole-4-carboxamide -> 5-Amino-1-(5-Phospho-D-ribosyl)imidazole-4-carboxamide + D-erythro-1-(Imidazol-4-yl)glycerol 3-phosphate + L-Glutamate + H+  (cytosol)
   Genes: WP_027092621.1

9. Phosphoribosylpyrophosphate synthetase (PRPPS), EC 2.7.6.1
   ATP + Alpha-D-Ribose 5-phosphate <-> AMP + H+ + 5-Phospho-alpha-D-ribose 1-diphosphate  (cytosol)
   Genes: WP_027092138.1 or WP_035155766.1

10. ATP phosphoribosyltransferase (ATPPRT), EC 2.4.2.17
   ATP + 5-Phospho-alpha-D-ribose 1-diphosphate -> Diphosphate + 1-(5-Phosphoribosyl)-ATP  (cytosol)
   Genes: WP_027092626.1

11. Phosphoribosyl-ATP pyrophosphatase (PRATPP), EC 3.6.1.31
   H2O + 1-(5-Phosphoribosyl)-ATP -> H+ + Diphosphate + 1-(5-Phosphoribosyl)-AMP  (cytosol)
   Genes: WP_035155769.1